Type III secretion system in Galbibacter BG1

Genome GCF_013391805.1 (Bacteroidota); 2 of 37 orthologous groups present.

- MltE, Lytic murein transglycosylase or regulatory protein (may contain LysM/invasin domain), includes type III secretion system proteins IagB/IpgF/YsaH (COG0741): HX109_RS01335 (WP_178949432.1, 214 aa), HX109_RS11590 (WP_178952131.1, 318 aa)
- YopM, Type III secretion system effector YopM, contains leucine-rich repeats (COG4886): HX109_RS01110 (WP_220399475.1, 1048 aa)
Not found in this genome: FlgN (COG3418), LcrH (COG6021), LcrQ (COG6030), SctA (COG6009), SctB (COG6010), SctD (COG6011), SctE (COG5613), SctF (COG6012), SctG (COG3126), SctI (COG6013), SctJ (COG4669), SctK (COG6014), SctL (COG1317), SctN (COG1157), SctO (COG6015), SctP (COG6016), SctQ (COG1886), SctR (COG4790), SctS (COG4794), SctT (COG4791), SctU (COG4792), SctV (COG4789), SctW (COG6017), SycN (COG6023), TyeA (COG6024), YlqH (COG2257), YopE (COG6025), YopH (COG5599), YopP (COG6026), YopR (COG6028), YopT (COG6029), YscB (COG6020), YscE (COG6019), YscG (COG6018), YscX (COG6022)
